Peptidoglycan biosynthesis in Planktothrix paucivesiculata PCC 9631

Class: Cell wall biogenesis. Proteins placed by automatic annotation (unreviewed entries).

Member: D-alanine--D-alanine ligase (EC 6.3.2.4). Genes: ddl (PL9631_490069, A0A7Z9E0L8)
  2 D-alanine + ATP = D-alanyl-D-alanine + ADP + phosphate + H(+) [RHEA:11224]
Member: UDP-N-acetylmuramate dehydrogenase (EC 1.3.1.98). Genes: murB (PL9631_1090012, A0A7Z9BMP1)
  UDP-N-acetyl-alpha-D-muramate + NADP(+) = UDP-N-acetyl-3-O-(1-carboxyvinyl)-alpha-D-glucosamine + NADPH + H(+) [RHEA:12248]
Member: glutamate racemase (EC 5.1.1.3). Genes: murI (PL9631_1070079, A0A7Z9DXC0)
  L-glutamate = D-glutamate [RHEA:12813]
Member: UDP-N-acetylmuramoyl-L-alanine--D-glutamate ligase (EC 6.3.2.9). Genes: murD (PL9631_360005, A0A7Z9E182)
  UDP-N-acetyl-alpha-D-muramoyl-L-alanine + D-glutamate + ATP = UDP-N-acetyl-alpha-D-muramoyl-L-alanyl-D-glutamate + ADP + phosphate + H(+) [RHEA:16429]
Member: UDP-N-acetylglucosamine 1-carboxyvinyltransferase (EC 2.5.1.7). Genes: murA (PL9631_900074, A0A7Z9E3F4)
  phosphoenolpyruvate + UDP-N-acetyl-alpha-D-glucosamine = UDP-N-acetyl-3-O-(1-carboxyvinyl)-alpha-D-glucosamine + phosphate [RHEA:18681]
Member: UDP-N-acetylmuramate--L-alanine ligase (EC 6.3.2.8). Genes: murC (PL9631_1090013, A0A7Z9BPV8)
  UDP-N-acetyl-alpha-D-muramate + L-alanine + ATP = UDP-N-acetyl-alpha-D-muramoyl-L-alanine + ADP + phosphate + H(+) [RHEA:23372]
Member: UDP-N-acetylmuramoyl-L-alanyl-D-glutamate--2,6-diaminopimelate ligase (EC 6.3.2.13). Genes: murE (PL9631_850019, A0A7Z9BZL8)
  UDP-N-acetyl-alpha-D-muramoyl-L-alanyl-D-glutamate + meso-2,6-diaminopimelate + ATP = UDP-N-acetyl-alpha-D-muramoyl-L-alanyl-gamma-D-glutamyl-meso-2,6-diaminopimelate + ADP + phosphate + H(+) [RHEA:23676]
Member: peptidoglycan glycosyltransferase (EC 2.4.99.28). Genes: rodA (PL9631_970100, A0A7Z9E466)
  [GlcNAc-(1->4)-Mur2Ac(oyl-L-Ala-gamma-D-Glu-L-Lys-D-Ala-D-Ala)](n)-di-trans,octa-cis-undecaprenyl diphosphate + beta-D-GlcNAc-(1->4)-Mur2Ac(oyl-L-Ala-gamma-D-Glu-L-Lys-D-Ala-D-Ala)-di-trans,octa-cis-undecaprenyl diphosphate = [GlcNAc-(1->4)-Mur2Ac(oyl-L-Ala-gamma-D-Glu-L-Lys-D-Ala-D-Ala)](n+1)-di-trans,octa-cis-undecaprenyl diphosphate + di-trans,octa-cis-undecaprenyl diphosphate + H(+) [RHEA:23708]
Member: UDP-N-acetylmuramoyl-tripeptide--D-alanyl-D-alanine ligase (EC 6.3.2.10). Genes: murF (PL9631_760035, A0A7Z9E3I0)
  D-alanyl-D-alanine + UDP-N-acetyl-alpha-D-muramoyl-L-alanyl-gamma-D-glutamyl-meso-2,6-diaminopimelate + ATP = UDP-N-acetyl-alpha-D-muramoyl-L-alanyl-gamma-D-glutamyl-meso-2,6-diaminopimeloyl-D-alanyl-D-alanine + ADP + phosphate + H(+) [RHEA:28374]
Member: phospho-N-acetylmuramoyl-pentapeptide-transferase (EC 2.7.8.13). Genes: mraY (PL9631_1040024, A0A7Z9DW55)
  UDP-N-acetyl-alpha-D-muramoyl-L-alanyl-gamma-D-glutamyl-meso-2,6-diaminopimeloyl-D-alanyl-D-alanine + di-trans,octa-cis-undecaprenyl phosphate = di-trans,octa-cis-undecaprenyl diphospho-N-acetyl-alpha-D-muramoyl-L-alanyl-D-glutamyl-meso-2,6-diaminopimeloyl-D-alanyl-D-alanine + UMP [RHEA:28386]
Member: undecaprenyldiphospho-muramoylpentapeptide beta-N-acetylglucosaminyltransferase (EC 2.4.1.227). Genes: murG (PL9631_100059, A0A7Z9BEA7)
  di-trans,octa-cis-undecaprenyl diphospho-N-acetyl-alpha-D-muramoyl-L-alanyl-D-glutamyl-meso-2,6-diaminopimeloyl-D-alanyl-D-alanine + UDP-N-acetyl-alpha-D-glucosamine = di-trans,octa-cis-undecaprenyl diphospho-[N-acetyl-alpha-D-glucosaminyl-(1->4)]-N-acetyl-alpha-D-muramoyl-L-alanyl-D-glutamyl-meso-2,6-diaminopimeloyl-D-alanyl-D-alanine + UDP + H(+) [RHEA:31227]
Other members. Genes: PL9631_1060083 (A0A7Z9DVB4), PL9631_1120009 (A0A7Z9DWC6), murJ (PL9631_700045, A0A7Z9E272), PL9631_660165 (A0A7Z9E2K4)
